Organism: Oryza sativa ssp. japonica
Source: MapMan bin assignment (PLAZA 5.0)

Subgroup 1 (3):
- LOC4336221 (probable inactive receptor kinase At1g27190)
- LOC4350208 (probably inactive leucine-rich repeat receptor-like protein kinase At5g48380)
- LOC4338797 (probably inactive leucine-rich repeat receptor-like protein kinase At5g48380)

Subgroup 2 (24):
LOC107275628 LOC107276087 LOC112936000 LOC4324355 LOC4324691 LOC4328081 LOC4328336 LOC4328339 LOC4328340 LOC4328342 LOC4330050 LOC4337364 LOC4341910 LOC4341911 LOC4341912 LOC4342205 LOC4343798 LOC4346640 LOC4347982 LOC9267729 LOC9272003 LRK3 LRK7 LRK8

Subgroup 3 (2):
LOC4342694, LOC4351679

MapMan bin: Protein modification > phosphorylation > TKL protein kinase superfamily > LRR-X protein kinase families
Identifier: 18.4.1.10
Parent bin: Protein modification > phosphorylation > TKL protein kinase superfamily
Child terms with annotated genes: Protein modification > phosphorylation > TKL protein kinase superfamily > LRR-X protein kinase families > protein kinase (LRR-Xa) (3); Protein modification > phosphorylation > TKL protein kinase superfamily > LRR-X protein kinase families > protein kinase (LRR-Xb) (24); Protein modification > phosphorylation > TKL protein kinase superfamily > LRR-X protein kinase families > protein kinase (LRR-Xc) (2)
